5-methoxycarbonylmethyl-2-thiouridine-tRNA biosynthesis in Cairina moschata

Class: tRNA modification. Proteins placed by automatic annotation (unreviewed entries).

Member: molybdopterin synthase sulfurtransferase (EC 2.8.1.11); molybdopterin-synthase adenylyltransferase (EC 2.7.7.80). Genes: MOCS3 (A0A8C3CMR0)
  [molybdopterin-synthase sulfur-carrier protein]-C-terminal Gly-Gly-AMP + S-sulfanyl-L-cysteinyl-[cysteine desulfurase] + AH2 = [molybdopterin-synthase sulfur-carrier protein]-C-terminal-Gly-aminoethanethioate + L-cysteinyl-[cysteine desulfurase] + A + AMP + 2 H(+) [RHEA:48612]
  [molybdopterin-synthase sulfur-carrier protein]-C-terminal Gly-Gly + ATP + H(+) = [molybdopterin-synthase sulfur-carrier protein]-C-terminal Gly-Gly-AMP + diphosphate [RHEA:43616]
Member: tRNA carboxymethyluridine synthase (EC 2.3.1.311). Genes: ENSCMMG00000002810.1 (A0A8C3BH60)
  uridine(34) in tRNA + acetyl-CoA + S-adenosyl-L-methionine + H2O = 5-(carboxymethyl)uridine(34) in tRNA + 5'-deoxyadenosine + L-methionine + CoA + 2 H(+) [RHEA:61020]
Other members. Genes: ENSCMMG00000000879.1 (A0A8C3B5S4), ENSCMMG00000001493.1 (A0A8C3B833), ENSCMMG00000007572.1 (A0A8C3BVS5), ENSCMMG00000008874.1 (A0A8C3C0Q6), CTU2 (A0A8C3GKK0), URM1 (A0A8C3GL19)
